Protein translocation > peroxisome > importomer translocation system > receptor export system > Pex1-Pex6 subcomplex > component Pex6
Marchantia polymorpha, MapMan bin assignment (MapMan store resource 538)

Identifier: 23.4.1.5.1.2
Parent bin: Protein translocation > peroxisome > importomer translocation system > receptor export system > Pex1-Pex6 subcomplex

Genes assigned to this bin (1):
- mapoly0037s0036
